One subsystem of EMBL GEMs Pelagibaca abyssi JLT2014, a genome-scale metabolic model of Pelagibaca abyssi JLT2014: 3 reactions and 5 genes.
The model file names no subsystems; reactions are grouped by the subsystem or pathway that their identifiers have in BiGG, VMH, KEGG or MetaCyc, so a group may be only a fragment of its pathway.

- Crotonoyl-CoA + H+ + NADH → Butanoyl-CoA + NAD+ in the cytosol. Acyl-CoA dehydrogenase (butanoyl-CoA) (EC 1.3.99.2), encoded by WP_076703825.1 or WP_076706237.1.
- H+ + Trans-Hex-2-enoyl-CoA + NADH → Hexanoyl-CoA (n-C6:0CoA) + NAD+ in the cytosol. Acyl-CoA dehydrogenase (hexanoyl-CoA) (EC 1.3.1.44), encoded by WP_076703825.1 or WP_076706237.1.
- ATP + CoA + Tetradecanoate (n-C14:0) → AMP + Diphosphate + Tetradecanoyl-CoA (n-C14:0CoA) in the cytosol. Fatty acid  CoA ligase  tetradecanoate, encoded by WP_076695034.1 or WP_076697346.1 or WP_083716718.1.

Subsystem: Fatty Acid Degradation